XMP biosynthesis via salvage pathway in Desulfosporosinus youngiae DSM 17734

Class: Purine metabolism. Proteins placed by automatic annotation (unreviewed entries).

Sub-pathway: XMP from xanthine
Step 1 of 1: xanthine phosphoribosyltransferase (EC 2.4.2.22). Genes: xpt (DesyoDRAFT_1421, H5XTH9)
  XMP + diphosphate = xanthine + 5-phospho-alpha-D-ribose 1-diphosphate [RHEA:10800]
